Menaquinone biosynthesis in Mucilaginibacter oryzae

Class: Quinol/quinone metabolism. Proteins placed by automatic annotation (unreviewed entries).

Sub-pathway: menaquinol from 1,4-dihydroxy-2-naphthoate
Step 2 of 2: demethylmenaquinone methyltransferase (EC 2.1.1.163). Genes: menG (LX99_00747, A0A316HJF3)
  a 2-demethylmenaquinol + S-adenosyl-L-methionine = a menaquinol + S-adenosyl-L-homocysteine + H(+) [RHEA:42640]

Not placed at a step:
Member: futalosine hydrolase (EC 3.2.2.26). Genes: mqnB (LX99_03844, A0A316H5P5)
  futalosine + H2O = dehypoxanthine futalosine + hypoxanthine [RHEA:25904]
Member: aminodeoxyfutalosine synthase (EC 2.5.1.120). Genes: mqnE (LX99_01487, A0A316HVP9)
  3-[(1-carboxyvinyl)-oxy]benzoate + S-adenosyl-L-methionine + H2O = 6-amino-6-deoxyfutalosine + hydrogencarbonate + L-methionine + H(+) [RHEA:33075]
Member: 5,8-dihydroxy-2-naphthoate synthase (EC 4.1.99.29). Genes: mqnD (LX99_03843, A0A316H2S0)
  cyclic dehypoxanthinylfutalosinate = 1,4-dihydroxy-6-naphthoate + dihydroxyacetone [RHEA:33087]
Member: chorismate dehydratase (EC 4.2.1.151). Genes: mqnA (LX99_01489, A0A316HD09)
  chorismate = 3-[(1-carboxyvinyl)-oxy]benzoate + H2O [RHEA:40051]
